Golgi Cisternae Pericentriolar Stack Reorganization

Organism: Sus scrofa
Source: Reactome R-SSC-162658; GO: Golgi inheritance (GO:0048313)

Inferred computationally, by protein orthology, from the curated human pathway; names of forms and residue numbers follow that pathway's proteins.

PMID: 18385516, 12695496, 16533948, 17182854, 20937827, 9458043, 18434598, 10679020, 9753325, 11447294, 11408587, 12839990, 20083603, 15576368, 12015985, 11739401, 15232108, 11285137, 15678101, 17431394

Parent pathway: Mitotic Prophase

Steps (the source gives no order):

Step 1: MAPK3-3 or MAPK1 phosphorylate GORASP2
Equation: GORASP2:BLZF1:RAB2A:GTP [Golgi membrane] + 2 ATP [cytosol] -> 2 ADP [cytosol] + p-T222,225-GORASP2:BLZF1:RAB2A:GTP [Golgi membrane]
Enzyme or catalyst: p-ERK1b/p-ERK2 homodimer [cytosol], protein serine/threonine kinase activity (EC 2.7.11.-)
Where:
  GORASP2:BLZF1:RAB2A:GTP = complex of GORASP2, RAB2A:GTP, BLZF1
  RAB2A:GTP = complex of GTP, RAB2A
  p-T222,225-GORASP2:BLZF1:RAB2A:GTP = complex of RAB2A:GTP, BLZF1, p-T222,T225-GORASP2
  p-T222,T225-GORASP2: with O-phospho-L-threonine at 225, O-phospho-L-threonine at 222
  p-ERK1b/p-ERK2 homodimer = any of p-Y204-MAPK3-3 homodimer, p-T185,Y187 MAPK1 dimer
  p-Y204-MAPK3-3 homodimer = complex of 2 p-Y204-MAPK3-3
  p-Y204-MAPK3-3: with O4'-phospho-L-tyrosine at 204
  p-T185,Y187 MAPK1 dimer = complex of 2 p-T185,Y187-MAPK1
  p-T185,Y187-MAPK1: with O-phospho-L-threonine at 185, O4'-phospho-L-tyrosine at 187
PMID: 11408587, 18385516, 20083603, 12695496, 11739401, 16533948, 17182854, 18434598, 19651986

Step 2: PLK1 phosphorylates GORASP1
Equation: ATP [cytosol] + p-T216,S274,S373-GORASP1:p-S37-GOLGA2:p-RAB1:GTP:p-T210-PLK1 [Golgi membrane] -> ADP [cytosol] + p-T216,S189,S274,S373-GORASP1:p-S37-GOLGA2:p-RAB1:GTP:p-T210-PLK1 [Golgi membrane]
Enzyme or catalyst: p-T216,S274,S373-GORASP1:p-S37-GOLGA2:p-RAB1:GTP:p-T210-PLK1 [Golgi membrane], protein serine/threonine kinase activity (active unit: p-T210-PLK1) (EC 2.7.11.-)
Where:
  p-T216,S274,S373-GORASP1:p-S37-GOLGA2:p-RAB1:GTP:p-T210-PLK1 = complex of p-T210-PLK1, p-T216,S274,S373-GORASP1:p-S37-GOLGA2:p-RAB1:GTP
  p-T210-PLK1: with O-phospho-L-threonine at 210
  p-T216,S274,S373-GORASP1:p-S37-GOLGA2:p-RAB1:GTP = complex of phospho-GOLGA2, p-RAB1:GTP, p-T216,S274,S373-GORASP1
  phospho-GOLGA2: with O-phospho-L-serine at 37
  p-RAB1:GTP = complex of GTP, Ghost homologue of p-RAB1
  p-T216,S274,S373-GORASP1: with O-phospho-L-threonine at 216, O-phospho-L-serine at 274, O-phospho-L-serine at 373
  p-T216,S189,S274,S373-GORASP1:p-S37-GOLGA2:p-RAB1:GTP:p-T210-PLK1 = complex of phospho-GOLGA2, p-RAB1:GTP, p-S189,T216,S274,S373-GORASP1, p-T210-PLK1
  p-S189,T216,S274,S373-GORASP1: with O-phospho-L-serine at 189, O-phospho-L-threonine at 216, O-phospho-L-serine at 274, O-phospho-L-serine at 373
PMID: 12839990, 20937827, 15678101, 11447294

Members (8): BLZF1, GOLGA2, GORASP1, GORASP2, MAPK1, MAPK3, PLK1, RAB2A